starch biosynthesis

Organism: Manihot esculenta
Source: CassavaCyc enzyme list, placed on PMN pathways by enzyme name (computationally predicted pathway/genome database)

Identifier: PWY-622
Pathway class: Glycogen and Starch Biosynthesis
Part of: superpathway of sucrose and starch metabolism I (non-photosynthetic tissue)
Linked pathways: 3-phospho-D-glycerate -> Calvin-Benson-Bassham cycle; β-D-fructofuranose 6-phosphate -> Calvin-Benson-Bassham cycle; starch -> starch degradation II
Expected taxonomic range: Rhodophyta; Cyanobacteriota; Viridiplantae
Evidence in the reference record: experimental
References: PMID 10929100, 18400487, 23393426, 18815382, 11208806, 21185717, 12239416

Summary (from the reference record of this pathway):
General Background Glycogen and starch, megadalton-sized glucose polymers, are the major reservoir of readily available energy and carbon compounds in most living organisms, ranging from archaea, eubacteria and yeasts, up to higher eukaryotes including plants and animals. Only parasites seem to lack enzymes for the metabolism of these compounds [PMID 12175798]. The linkages between the glucose units in glycogen are comprised of approximately 90% α-1,4 linkages, with the remainder being α-1,6 branch glucosyl linkages. The average chain length is about 12 to 14 glucose units. T he structure of starch in higher plants differs from that of glycogen in animals and bacteria in that amylopectin, a major component of starch, has a highly organized structure designated as tandem-cluster structure, in which the structural unit clusters are tandem-linked to form amylopectin molecules. The tandem-cluster structure of amylopectin is considered to be synthesized by concerted reactions catalyzed by three classes of enzymes, i.e. starch synthase, starch branching enzyme and starch debranching enzyme, each of which is composed of multiple isozymes having different contribution to the cluster structure. In contrast, it is generally accepted that glycogen can be synthesized by a single form of glycogen synthase and glycogen branching enzyme in animals and bacteria. Glycogen and starch synthases are classified in two large and distinct famillies: the mammalian and yeast enzymes utilize UDP-α-D-glucose as the glucosyl group donor (see glycogen biosynthesis), while bacterial and plant enzymes prefer ADP-α-D-glucose (see glycogen biosynthesis I (from ADP-D-Glucose) and starch biosynthesis). It has been reported that cyanobacteria synthesize glycogen while red algae produce floridean-starch with structure that is intermediate between starch and glycogen, and that green algae accumulate amylopectin-like polysaccharides. However, some cyanobacteria have distinct α-polyglucans (which were designated as semi-amylopectin), making them a transition point between glycogen and starch biosynthesis [PMID 15695453]. About This Pathway Starch is an α-glucan. Its counter part in animals is glycogen. There are two types of starch: amylose and amylopectin. Amylose contains up to several thousand α-glucosyl units linked almost exclusively in α(1->4) linkage with very few branches of α(1->6) linkage. Amylose accounts for 30% of starch. Amylopectin, on the other hand is a much more branched molecule and contains up to several million glucosyl residues. Amylopectin accounts for 70% of starch. Starch is synthesized in plastids, including chloroplasts in photosynthetic tissues and amyloplasts in non-photosynthetic tissues such as seeds, roots, and tubers. Starch synthesized in chloroplasts of photosynthetic tissues is degraded to hexoses during the dark period. The derived hexoses are exported to the cytosol and used in sucrose synthesis. But the majority of hexoses derived from starch degradation are converted to triose phosphate which is then transported to the cytosol for sucrose synthesis. Sucrose can be readily transported to non-photosynthetic tissues to support plant growth or for starch synthesis in amyloplasts. The starch biosynthesis pathway depicted here includes both chloroplast and amyloplast pathways. The starting point for chloroplast pathway is fructose-6-phosphate, a product of photosynthetic carbon fixation. The starting point for amyloplast pathway is glucose-1-phosphate, a product of sucrose degradation. Studies from potato, pea, and maize indicate that glucose-6-phosphate, in addition to glucose-1-phosphate, can be imported into the amyloplast and can serve as the starting point for starch biosynthesis [PMID 10929100].

Steps:
1. β-D-fructofuranose 6-phosphate <=> α-D-glucose 6-phosphate (EC 5.3.1.9; PGLUCISOM-RXN)
   enzyme: glucose-6-phosphate isomerase, encoded by Manes.02G146400, Manes.05G160800, Manes.18G027800, Manes.18G060600
2. D-glucopyranose 6-phosphate <=> α-D-glucopyranose 1-phosphate (EC 5.4.2.2; PHOSPHOGLUCMUT-RXN)
   enzyme: phosphoglucomutase, encoded by Manes.10G046600, Manes.15G131800, Manes.17G079900, Manes.17G081000, Manes.06G141300, Manes.14G031100
3. H+ + α-D-glucopyranose 1-phosphate + ATP => ADP-α-D-glucose + diphosphate (EC 2.7.7.27; GLUC1PADENYLTRANS-RXN)
   enzyme: glucose-1-phosphate adenylyltransferase, encoded by Manes.11G085500, Manes.12G067900, Manes.05G208000, Manes.03G182100, Manes.13G058900, Manes.18G019650, Manes.01G236700, Manes.15G025400
4. ADP-α-D-glucose + a (1→4)-α-D-glucan => ADP + a (1→4)-α-D-glucan (EC 2.4.1.21; GLYCOGENSYN-RXN)
   enzyme: glycogen synthase, encoded by Manes.15G118600, Manes.16G006900, Manes.17G038908, Manes.17G038964, Manes.13G105280, Manes.01G091700, Manes.01G184000, Manes.02G046733, Manes.07G073690, Manes.07G074704, Manes.02G082800
5. a (1→4)-α-D-glucan => a (1,6)-α-D-glucosyl-(1,4)-α-glucan (EC 2.4.1.18; RXN-14371)
   enzyme: 1,4-alpha-glucan branching enzyme, encoded by Manes.05G133800, Manes.03G133300, Manes.09G058676, Manes.09G076472, Manes.08G022400
6. n (1,6)-α-D-glucosyl-(1,4)-α-glucan + n H2O => n maltooligosaccharide + n (1,6)-α-D-glucosyl-(1,4)-α-glucan (EC 3.2.1.68; RXN-14380)
   enzyme: Isoamylase, encoded by Manes.05G073400, Manes.06G054000, Manes.18G063352
7. n (1,6)-α-D-glucosyl-(1,4)-α-glucan => n amylopectin (RXN-14374; location: chloroplast stroma)
   no enzyme is linked to this step in the database
8. ADP-α-D-glucose + n (1→4)-α-D-glucan => ADP + n α-amylose (EC 2.4.1.242; RXN-14378)
   no enzyme is linked to this step in the database
   follows step 4
9. n α-amylose => n amylopectin (EC 2.4.1.18; RXN-14372)
   no enzyme is linked to this step in the database
10. n amylopectin + α-amylose => n starch (RXN-14373)
   no enzyme is linked to this step in the database
   follows step 8, 7

Genes (37): Manes.02G146400, Manes.05G160800, Manes.18G027800, Manes.18G060600, Manes.10G046600, Manes.15G131800, Manes.17G079900, Manes.17G081000, Manes.06G141300, Manes.14G031100, Manes.11G085500, Manes.12G067900, Manes.05G208000, Manes.03G182100, Manes.13G058900, Manes.18G019650, Manes.01G236700, Manes.15G025400, Manes.15G118600, Manes.16G006900, Manes.17G038908, Manes.17G038964, Manes.13G105280, Manes.01G091700, Manes.01G184000, Manes.02G046733, Manes.07G073690, Manes.07G074704, Manes.02G082800, Manes.05G133800, Manes.03G133300, Manes.09G058676, Manes.09G076472, Manes.08G022400, Manes.05G073400, Manes.06G054000, Manes.18G063352
